L-methionine biosynthesis via salvage pathway in Marisediminitalea lipolytica

Class: Amino-acid biosynthesis. Proteins placed by automatic annotation (unreviewed entries).

Sub-pathway: S-methyl-5-thio-alpha-D-ribose 1-phosphate from S-methyl-5'-thioadenosine (hydrolase route)
Step 1 of 2: adenosylhomocysteine nucleosidase (EC 3.2.2.9); methylthioadenosine nucleosidase (EC 3.2.2.16). Genes: mtnN (BFC17_06150, A0A1E8F9Z4)
  S-methyl-5'-thioadenosine + H2O = 5-(methylsulfanyl)-D-ribose + adenine [RHEA:13617]
  5'-deoxyadenosine + H2O = 5-deoxy-D-ribose + adenine [RHEA:29859]
  S-adenosyl-L-homocysteine + H2O = S-(5-deoxy-D-ribos-5-yl)-L-homocysteine + adenine [RHEA:17805]
